Organism: Anthoceros agrestis
Source: MapMan bin assignment (PLAZA 5.0)

Genes assigned to this bin (3):
- AagrBONN_evm.TU.Sc2ySwM_340.1472
- AagrBONN_evm.TU.Sc2ySwM_344.1666
- AagrBONN_evm.TU.Sc2ySwM_362.2013

MapMan bin: Protein homeostasis > ubiquitin-proteasome system > ubiquitin-fold protein conjugation > MUB conjugation > conjugation E2 protein
Identifier: 19.2.2.5.2
Parent bin: Protein homeostasis > ubiquitin-proteasome system > ubiquitin-fold protein conjugation > MUB conjugation
